Organism: Oribacterium parvum ACB1. Proteins placed by automatic annotation (unreviewed entries).

Sub-pathway: 2-oxobutanoate from L-threonine
Step 1 of 1: threonine ammonia-lyase (EC 4.3.1.19). Genes: HMPREF9625_00530 (G9WME7)
  L-threonine = 2-oxobutanoate + NH4(+) [RHEA:22108]

Sub-pathway: L-isoleucine from 2-oxobutanoate
Step 1 of 4: acetolactate synthase (EC 2.2.1.6). Genes: HMPREF9625_00528 (G9WME5), HMPREF9625_00529 (G9WME6), HMPREF9625_00532 (G9WME9), HMPREF9625_00533 (G9WMF0)
  2 pyruvate + H(+) = (2S)-2-acetolactate + CO2 [RHEA:25249]
Step 2 of 4: ketol-acid reductoisomerase (NADP(+)) (EC 1.1.1.86); ketol-acid reductoisomerase [NAD(P)(+)] (EC 1.1.1.383). Genes: ilvC (HMPREF9625_00531, G9WME8)
  (2R)-2,3-dihydroxy-3-methylbutanoate + NADP(+) = (2S)-2-acetolactate + NADPH + H(+) [RHEA:22068]
  (2R,3R)-2,3-dihydroxy-3-methylpentanoate + NADP(+) = (S)-2-ethyl-2-hydroxy-3-oxobutanoate + NADPH + H(+) [RHEA:13493]
Step 3 of 4: dihydroxy-acid dehydratase (EC 4.2.1.9). Genes: ilvD (HMPREF9625_00849, G9WNB6)
  (2R,3R)-2,3-dihydroxy-3-methylpentanoate = (S)-3-methyl-2-oxopentanoate + H2O [RHEA:27694]
  (2R)-2,3-dihydroxy-3-methylbutanoate = 3-methyl-2-oxobutanoate + H2O [RHEA:24809]
Step 4 of 4: branched-chain-amino-acid transaminase (EC 2.6.1.42). Genes: HMPREF9625_00037 (G9WJZ7)
  L-valine + 2-oxoglutarate = 3-methyl-2-oxobutanoate + L-glutamate [RHEA:24813]
  L-isoleucine + 2-oxoglutarate = (S)-3-methyl-2-oxopentanoate + L-glutamate [RHEA:24801]
  L-leucine + 2-oxoglutarate = 4-methyl-2-oxopentanoate + L-glutamate [RHEA:18321]

Pathway: L-isoleucine biosynthesis (amino-acid biosynthesis) in Oribacterium parvum ACB1.
